Xylan degradation in Dothistroma septosporum NZE10

Class: Glycan degradation. Proteins placed by automatic annotation (unreviewed entries).

Other members. Genes: DOTSEDRAFT_137959 (N1PCA4), DOTSEDRAFT_176781 (N1PGQ5), DOTSEDRAFT_118184 (N1Q2P3)
